Pathway: Pyruvate metabolism - Saprolegnia parasitica
KEGG pathway spar00620
Organism: Saprolegnia parasitica (Eukaryotes > Protists > Stramenopiles > Oomycetes)
Genes are placed on KEGG's reference pathway by orthology. The organism may not use every step.
Class: Metabolism > Carbohydrate metabolism

Pyruvate oxidation, pyruvate => acetyl-CoA (module M00307, complete in this genome)
Step 1: Pyruvate + Thiamin diphosphate => 2-(alpha-Hydroxyethyl)thiamine diphosphate. Pyruvate + Thiamin diphosphate <=> 2-(alpha-Hydroxyethyl)thiamine diphosphate + CO2 (R00014, EC 1.2.4.1). Catalysed by pyruvate dehydrogenase E1 component subunit alpha: SPRG_11953; pyruvate dehydrogenase E1 component subunit beta: SPRG_00756.
Step 2: 2-(alpha-Hydroxyethyl)thiamine diphosphate + Enzyme N6-(lipoyl)lysine <=> [Dihydrolipoyllysine-residue acetyltransferase] S-acetyldihydrolipoyllysine + Thiamin diphosphate (R03270, EC 1.2.4.1). Catalysed by pyruvate dehydrogenase E1 component subunit alpha: SPRG_11953; pyruvate dehydrogenase E1 component subunit beta: SPRG_00756.
Step 3: [Dihydrolipoyllysine-residue acetyltransferase] S-acetyldihydrolipoyllysine <=> Acetyl-CoA + Enzyme N6-(dihydrolipoyl)lysine. Acetyl-CoA + Enzyme N6-(dihydrolipoyl)lysine <=> CoA + [Dihydrolipoyllysine-residue acetyltransferase] S-acetyldihydrolipoyllysine (R02569, EC 2.3.1.12). Catalysed by pyruvate dehydrogenase E2 component (dihydrolipoyllysine-residue acetyltransferase): SPRG_21178.
* Alternative to steps 1-3: Pyruvate => Acetyl-CoA. Pyruvate + CoA + NAD+ <=> Acetyl-CoA + CO2 + NADH + H+ (R00209, EC 1.2.1.104). Catalysed by pyruvate dehydrogenase E1 component subunit alpha: SPRG_11953; pyruvate dehydrogenase E1 component subunit beta: SPRG_00756; dihydrolipoyl dehydrogenase: SPRG_09825; pyruvate dehydrogenase E2 component (dihydrolipoyllysine-residue acetyltransferase): SPRG_21178.
Step 4: Enzyme N6-(dihydrolipoyl)lysine <=> Enzyme N6-(lipoyl)lysine. Enzyme N6-(dihydrolipoyl)lysine + NAD+ <=> Enzyme N6-(lipoyl)lysine + NADH + H+ (R07618, EC 1.8.1.4). Catalysed by dihydrolipoyl dehydrogenase: SPRG_09825.

Further reactions
* (S)-Malate <=> Pyruvate + CO2. (S)-Malate + NADP+ <=> Pyruvate + CO2 + NADPH + H+ (R00216, EC 1.1.1.40). Catalysed by malate dehydrogenase (oxaloacetate-decarboxylating)(NADP+): SPRG_00887.
* Oxaloacetate <=> (S)-Malate. (S)-Malate + NAD+ <=> Oxaloacetate + NADH + H+ (R00342, EC 1.1.1.37). Catalysed by malate dehydrogenase: SPRG_09101; malate dehydrogenase: SPRG_12496.
* Phosphoenolpyruvate => Pyruvate. ATP + Pyruvate <=> ADP + Phosphoenolpyruvate (R00200, EC 2.7.1.40). Catalysed by pyruvate kinase: SPRG_03946, SPRG_12502, SPRG_13400.
* Acetyl phosphate => Acetate. Acetyl phosphate + H2O <=> Acetate + Orthophosphate (R00317, EC 3.6.1.7). Catalysed by acylphosphatase: SPRG_14586, SPRG_15035.
* Acetate <=> Acetyl adenylate. ATP + Acetate <=> Diphosphate + Acetyl adenylate (R00316, EC 6.2.1.1). Catalysed by acetyl-CoA synthetase: SPRG_00467.
* Acetyl adenylate <=> Acetyl-CoA. Acetyl adenylate + CoA <=> AMP + Acetyl-CoA (R00236, EC 6.2.1.1). Catalysed by acetyl-CoA synthetase: SPRG_00467.
* Acetyl-CoA => Acetoacetyl-CoA. 2 Acetyl-CoA <=> CoA + Acetoacetyl-CoA (R00238, EC 2.3.1.9). Catalysed by acetyl-CoA C-acetyltransferase: SPRG_00258, SPRG_11795, SPRG_21275.
* Acetyl-CoA => (S)-Malate. (S)-Malate + CoA <=> Acetyl-CoA + H2O + Glyoxylate (R00472, EC 2.3.3.9). Catalysed by malate synthase: SPRG_02338, SPRG_07018.
* Pyruvate => Oxaloacetate. ATP + Pyruvate + HCO3- <=> ADP + Orthophosphate + Oxaloacetate (R00344, EC 6.4.1.1). Catalysed by pyruvate carboxylase: SPRG_00135.
* Acetyl-CoA => Malonyl-CoA. ATP + Acetyl-CoA + HCO3- <=> ADP + Orthophosphate + Malonyl-CoA (R00742, EC 6.4.1.2). Catalysed by acetyl-CoA carboxylase / biotin carboxylase 1: SPRG_03099.
* (R)-Lactate <=> Pyruvate. (R)-Lactate + NAD+ <=> Pyruvate + NADH + H+ (R00704, EC 1.1.1.28). Catalysed by D-lactate dehydrogenase: SPRG_01681.
* Phosphoenolpyruvate => Pyruvate. Nucleoside triphosphate + Pyruvate <=> NDP + Phosphoenolpyruvate (R02320, EC 2.7.1.40). Catalysed by pyruvate kinase: SPRG_03946, SPRG_12502, SPRG_13400.
* (S)-Malate <=> Fumarate. (S)-Malate <=> Fumarate + H2O (R01082, EC 4.2.1.2). Catalysed by fumarate hydratase, class II: SPRG_08452.
* Ethanol <=> Acetaldehyde. Ethanol + NADP+ <=> Acetaldehyde + NADPH + H+ (R00746, EC 1.1.1.2). Catalysed by alcohol dehydrogenase (NADP+): SPRG_00761, SPRG_01919, SPRG_06718.
* Acetaldehyde <=> Acetate. Acetaldehyde + NAD+ + H2O <=> Acetate + NADH + H+ (R00710, EC 1.2.1.3). Catalysed by aldehyde dehydrogenase (NAD+): SPRG_08454, SPRG_08455, SPRG_08538; aldehyde dehydrogenase family 7 member A1: SPRG_06143.
* Ethanol <=> Acetaldehyde. Ethanol + NAD+ <=> Acetaldehyde + NADH + H+ (R00754, EC 1.1.1.1). Catalysed by S-(hydroxymethyl)glutathione dehydrogenase / alcohol dehydrogenase: SPRG_09764, SPRG_10938.
* (R)-S-Lactoylglutathione => (R)-Lactate. (R)-S-Lactoylglutathione + H2O <=> Glutathione + (R)-Lactate (R01736, EC 3.1.2.6). Catalysed by hydroxyacylglutathione hydrolase: SPRG_08190, SPRG_13111, SPRG_13477, SPRG_21427.
* (R)-Lactaldehyde <=> Methylglyoxal. (R)-Lactaldehyde + NAD+ <=> Methylglyoxal + NADH + H+ (R02527, EC 1.1.1.79). Catalysed by glyoxylate/hydroxypyruvate reductase: SPRG_06212, SPRG_07226.
* (R)-S-Lactoylglutathione <=> Methylglyoxal. (R)-S-Lactoylglutathione <=> Glutathione + Methylglyoxal (R02530, EC 4.4.1.5). Catalysed by lactoylglutathione lyase: SPRG_00479.

Other genes on the map
* SPRG_19552: hypothetical protein [K13997]

Compounds on the reference map, across all species
Pyruvate; Acetyl-CoA; Acetate; Oxaloacetate; Succinate; Formate; Thiamin diphosphate; Phosphoenolpyruvate; Malonyl-CoA; Acetaldehyde; Fumarate; (S)-Malate; (S)-Lactate; Acetyl phosphate; (R)-Lactate; Acetoacetyl-CoA; (S)-Lactaldehyde; Ethanol; Methylglyoxal; (R)-Lactaldehyde; (R)-2-Hydroxybutane-1,2,4-tricarboxylate; (R)-2-Ethylmalate; alpha-Isopropylmalate; Acetylenedicarboxylate; (R)-S-Lactoylglutathione; 2-Hydroxyethylenedicarboxylate; 2-(alpha-Hydroxyethyl)thiamine diphosphate; Acetyl adenylate; 2-Propylmalate; Enzyme N6-(lipoyl)lysine; Enzyme N6-(dihydrolipoyl)lysine; [Dihydrolipoyllysine-residue acetyltransferase] S-acetyldihydrolipoyllysine

Modules complete in this genome
* Pyruvate oxidation, pyruvate => acetyl-CoA (M00307)

Related pathways
* Glycolysis / Gluconeogenesis; Citrate cycle (TCA cycle); Fatty acid biosynthesis; Alanine, aspartate and glutamate metabolism; Glycine, serine and threonine metabolism; Valine, leucine and isoleucine biosynthesis; Lysine biosynthesis; Glyoxylate and dicarboxylate metabolism; Propanoate metabolism; Butanoate metabolism; Nicotinate and nicotinamide metabolism
